Glycolysis / Gluconeogenesis in Neptunomonas antarctica S3 22
Subsystem of EMBL GEMs Neptunomonas antarctica S3 22, a genome-scale metabolic model of Neptunomonas antarctica S3 22. It holds 16 reactions and 24 genes.
The model file names no subsystems; reactions are grouped by the subsystem or pathway that their identifiers have in BiGG, VMH, KEGG or MetaCyc, so a group may be only a fragment of its pathway.

1. Alcohol dehydrogenase (ethanol, NADP) (ALCD2y), EC 1.1.1.1, 1.1.1.184, 1.1.1.2
   Ethanol + NADP+ ⇌ Acetaldehyde + H+ + NADPH  (cytosol)
   Genes: WP_054340851.1 or WP_054340987.1

2. Enolase (ENO), EC 4.2.1.11
   D-Glycerate 2-phosphate ⇌ H2O + Phosphoenolpyruvate  (cytosol)
   Genes: WP_054342961.1

3. Pyruvate kinase (PYK), EC 2.7.1.40
   ADP + H+ + Phosphoenolpyruvate → ATP + Pyruvate  (cytosol)
   Genes: WP_054342056.1 or WP_054342264.1

4. Pyruvate dehydrogenase (PDH), EC 2.3.1.12
   CoA + NAD+ + Pyruvate → Acetyl-CoA + CO2 + NADH  (cytosol)
   Genes: WP_054340044.1 and WP_054340045.1 and WP_054342317.1

5. Pyruvate-ferredoxin oxidoreductase (POR_syn), EC 1.2.7.1, 1.2.7.11
   CoA + Pyruvate + 2 Oxidized ferredoxin → Acetyl-CoA + CO2 + H+ + 2 Reduced ferredoxin  (cytosol)
   Genes: WP_054339767.1

6. Phosphoenolpyruvate synthase (PPS), EC 2.7.9.2
   ATP + H2O + Pyruvate → AMP + 2 H+ + Phosphoenolpyruvate + Phosphate  (cytosol)
   Genes: WP_054341559.1

7. PEPCK re (PEPCK_re), EC 4.1.1.32
   GTP + Oxaloacetate → CO2 + GDP + Phosphoenolpyruvate  (cytosol)
   Genes: WP_054340474.1

8. Glucose-6-phosphate isomerase (PGI), EC 5.3.1.9
   D-Glucose 6-phosphate ⇌ D-Fructose 6-phosphate  (cytosol)
   Genes: WP_054340035.1 or WP_054342058.1

9. Phosphofructokinase (PFK), EC 2.7.1.11
   ATP + D-Fructose 6-phosphate → ADP + D-Fructose 1,6-bisphosphate + H+  (cytosol)
   Genes: WP_054341894.1

10. Fructose-bisphosphate aldolase (FBA), EC 4.1.2.13
   D-Fructose 1,6-bisphosphate ⇌ Dihydroxyacetone phosphate + Glyceraldehyde 3-phosphate  (cytosol)
   Genes: WP_054342662.1

11. Triose-phosphate isomerase (TPI), EC 5.3.1.1
   Dihydroxyacetone phosphate ⇌ Glyceraldehyde 3-phosphate  (cytosol)
   Genes: WP_054341073.1

12. Glyceraldehyde-3-phosphate dehydrogenase (GAPD), EC 1.2.1.59
   Glyceraldehyde 3-phosphate + NAD+ + Phosphate ⇌ 3-Phospho-D-glyceroyl phosphate + H+ + NADH  (cytosol)
   Genes: WP_054340232.1 or WP_054341283.1 or WP_054342055.1 or WP_054343517.1

13. Glyceraldehyde-3-phosphate dehydrogenase (NAD(P)+) (phosphorylating) (GAPDi_nadp), EC 1.2.1.59
   3-Phospho-D-glyceroyl phosphate + H+ + NADPH → Glyceraldehyde 3-phosphate + NADP+ + Phosphate  (cytosol)
   Genes: WP_054343517.1

14. Phosphoglycerate kinase (PGK), EC 2.7.2.3
   3-Phospho-D-glycerate + ATP ⇌ 3-Phospho-D-glyceroyl phosphate + ADP  (cytosol)
   Genes: WP_054341073.1 or WP_054342661.1

15. Fructose-bisphosphatase (FBP), EC 3.1.3.11
   D-Fructose 1,6-bisphosphate + H2O → D-Fructose 6-phosphate + Phosphate  (cytosol)
   Genes: WP_054340724.1

16. Phosphoglycerate mutase (PGM), EC 5.4.2.12
   D-Glycerate 2-phosphate ⇌ 3-Phospho-D-glycerate  (cytosol)
   Genes: WP_054341011.1 or WP_054341920.1

Genes: WP_054340851.1, WP_054340987.1, WP_054342961.1, WP_054342662.1, WP_054340724.1, WP_054340232.1, WP_054341283.1, WP_054342055.1, WP_054343517.1, WP_054340044.1, WP_054340045.1, WP_054342317.1, WP_054340474.1, WP_054341894.1, WP_054340035.1, WP_054342058.1, WP_054341073.1, WP_054342661.1, WP_054341011.1, WP_054341920.1, WP_054339767.1, WP_054341559.1, WP_054342056.1, WP_054342264.1